Organism: Rattus rattus
Source: Rat Genome Database Pathway Ontology annotations
Evidence codes: ISO sequence orthology

Genes annotated directly (58):
- Sfrp1 (secreted frizzled related protein 1): ISO PMID:23085770
- Dkk4: ISO PMID:17143291
- Wnt2 (Wnt family member 2): ISO PMID:18765832
- Wnt10b (Wnt family member 10B): ISO PMID:16477437
- Wnt10a (Wnt family member 10A): ISO PMID:18765832
- Sfrp2 (secreted frizzled related protein 2): ISO PMID:23085770
- Wnt2b (Wnt family member 2B): ISO PMID:18765832
- Wls (Wnt ligand secretion mediator): ISO PMID:23439944
- Rspo1 (R-spondin 1): ISO PMID:23151663
- Sostdc1 (sclerostin domain containing 1): ISO PMID:23085770
- Sost (sclerostin): ISO PMID:23085770
- Rspo3 (R-spondin 3): ISO PMID:23151663
- Lgr5 (leucine rich repeat containing G protein-coupled receptor 5): ISO PMID:23085770
- Wnt5a (Wnt family member 5A): ISO PMID:18765832
- Wnt8b (Wnt family member 8B): ISO PMID:18765832
- Rnf43 (ring finger protein 43): ISO PMID:23151663
- Fzd10 (frizzled class receptor 10): ISO PMID:15923619
- Apc: ISO from PID; ISO PMID:18432252
- Wnt5b (Wnt family member 5B): ISO PMID:18765832
- Smarca4 (SWI/SNF related BAF chromatin remodeling complex subunit ATPase 4): ISO PMID:16793760
- Rspo4 (R-spondin 4): ISO PMID:23151663
- Sfrp5 (secreted frizzled related protein 5): ISO PMID:23085770
- Wif1 (WNT inhibitory factor 1): ISO PMID:18432252
- Dkk2: ISO PMID:17143291
- Gsk3b (glycogen synthase kinase 3 beta): ISO from PID; ISO PMID:16478782; ISO PMID:18432252
- Wnt6 (Wnt family member 6): ISO PMID:18765832
- Tcf7 (transcription factor 7): ISO PMID:10528152
- Dvl1 (dishevelled segment polarity protein 1): ISO from PID; ISO PMID:16478782
- Ctnnb1 (catenin beta 1): ISO from PID; ISO PMID:16478782; ISO PMID:18432252
- Axin2 (axin 2): ISO PMID:18432252
- Wnt7b (Wnt family member 7B): ISO PMID:15923619; ISO PMID:16164600; ISO PMID:18765832
- Tsc2 (TSC complex subunit 2): ISO PMID:12511557
- Znrf3 (zinc and ring finger 3): ISO PMID:23151663
- Wnt11 (Wnt family member 11): ISO PMID:18765832
- Lgr4 (leucine rich repeat containing G protein-coupled receptor 4): ISO PMID:23085770
- Csnk1a1 (casein kinase 1 alpha 1): ISO PMID:18432252
- Rspo2 (R-spondin 2): ISO PMID:23151663
- Kremen1 (kringle containing transmembrane protein 1): ISO PMID:17143291
- Crebbp (CREB binding lysine acetyltransferase): ISO PMID:16793760
- Wnt4 (Wnt family member 4): ISO PMID:18765832
- Porcn (porcupine O-acyltransferase): ISO PMID:23439944
- Wnt7a (Wnt family member 7A): ISO PMID:16164600; ISO PMID:18765832
- Ndp (norrin cystine knot growth factor NDP): ISO PMID:23085770
- Wnt8a (Wnt family member 8A): ISO PMID:18765832
- Wnt16 (Wnt family member 16): ISO PMID:18765832
- Lef1 (lymphoid enhancer binding factor 1): ISO PMID:10528152; ISO PMID:18432252
- Lrp5 (LDL receptor related protein 5): ISO PMID:15923619; ISO PMID:18432252
- Frzb (frizzled related protein): ISO PMID:23085770
- Sfrp4 (secreted frizzled related protein 4): ISO PMID:23085770
- Axin1 (axin 1): ISO from PID; ISO PMID:18432252
- Fzd1 (frizzled class receptor 1): ISO PMID:15923619
- Csnk1g1 (casein kinase 1 gamma 1): ISO from PID; ISO PMID:18432252
- Lrp6 (LDL receptor related protein 6): ISO from PID; ISO PMID:18432252
- Tcf7l2 (transcription factor 7 like 2): ISO PMID:10528152
- Dkk1: ISO PMID:17143291
- Kremen2 (kringle containing transmembrane protein 2): ISO PMID:17143291
- Btrc (beta-transducin repeat containing E3 ubiquitin protein ligase): ISO PMID:18432252
- Wnt1 (Wnt family member 1): ISO PMID:18765832

Genes annotated directly: ISO from PID (11):
Pi4k2a Pip5k1b Klhl12 Ranbp3 Dvl2 Gsk3a Ppp2r5a Cav1 Cul3 Fzd5 Dvl3

Further genes annotated to more specific terms (1):
Map3k1

Pathway: Wnt signaling, canonical pathway
The Wnt signaling pathway is involved in many developmental processes. In the conventional or canonical Wnt pathway, beta-catenin is a central component required for the transcriptional control of Wnt signaling target genes.
Identifier: PW:0000201
Parent terms: is a Wnt signaling pathway
Child terms with annotated genes: altered Wnt signaling, canonical pathway (7)
